Organism: Homo sapiens

Components:
- FAM184A (Protein FAM184A, UniProt Q8NB25)
- LRRC61 (Leucine-rich repeat-containing protein 61, UniProt Q9BV99)
- DNAJC27 (DnaJ homolog subfamily C member 27, UniProt Q9NZQ0)

hu.MAP: huMAP3_00729.1
Evidence: machine learning method evidence used in automatic assertion (ECO:0008004)

Complex: Predicted complex DNAJC27-FAM184A-LRRC61
Complex Portal accession: CPX-13880